Organism: Micromonospora marina. Proteins placed by automatic annotation (unreviewed entries).

Member: dTDP-4-dehydrorhamnose 3,5-epimerase (EC 5.1.3.13). Genes: GA0070215_10961 (A0A1C4XYV5)
  dTDP-4-dehydro-6-deoxy-alpha-D-glucose = dTDP-4-dehydro-beta-L-rhamnose [RHEA:16969]
Other members. Genes: GA0070215_10958 (A0A1C4XZS5)

Pathway: dTDP-L-rhamnose biosynthesis (carbohydrate biosynthesis) in Micromonospora marina.
